Gut microbiome atlas model msp_1421: Phenylalanine metabolism
Organism: unclassified Holdemanella (metagenomic species pangenome msp_1421)
3 reactions.
The model file names no subsystems; reactions are grouped by the subsystem or pathway that their identifiers have in BiGG, VMH, KEGG or MetaCyc, so a group may be only a fragment of its pathway.

- 2-Oxoglutarate + L-Phenylalanine <-> L-Glutamate + Phenylpyruvate in the cytosol. L-Phenylalanine:2-oxoglutarate aminotransferase (EC 2.6.1.1, 2.6.1.1, 2.6.1.9, 2.6.1.5, 2.6.1.57, 2.6.1.58, 2.6.1.9), no gene assigned.
- 2-Oxoglutarate + D-Phenylalanine <-> Phenylpyruvate + D-Glutamate in the cytosol. D-Phenylalanine:2-oxoglutarate aminotransferase (EC 2.6.1.21), no gene assigned.
- NADH + H+ + (E)-Cinnamate -> NAD + Phenylpropanoate in the cytosol. Phenylpropanoate:NAD+ delta2-oxidoreductase (EC 1.3.1.31), no gene assigned.